Lysine degradation - Littorina saxatilis
KEGG pathway lsax00310
Organism: Littorina saxatilis (Eukaryotes > Animals > other Protostomes > Mollusks)
Projected from a reference pathway through KEGG orthologs, so not all of it need apply to this organism.
Only part of this genome's gene assignments is listed here.
Class: Metabolism > Amino acid metabolism

Lysine degradation, lysine => saccharopine => acetoacetyl-CoA (module M00032, complete in this genome)
(1) L-Lysine => N6-(L-1,3-Dicarboxypropyl)-L-lysine. Reaction R00716.
(2) N6-(L-1,3-Dicarboxypropyl)-L-lysine <=> L-2-Aminoadipate 6-semialdehyde. Reaction R02313.
(3) L-2-Aminoadipate 6-semialdehyde => L-2-Aminoadipate. L-2-Aminoadipate 6-semialdehyde + NAD+ + H2O <=> L-2-Aminoadipate + NADH + H+ (R03102, EC 1.2.1.31). Catalysed by aldehyde dehydrogenase family 7 member A1: 138983552. Alternatively: L-2-Aminoadipate 6-semialdehyde + NADP+ + H2O <=> L-2-Aminoadipate + NADPH + H+ (R03103, EC 1.2.1.31). Catalysed by aldehyde dehydrogenase family 7 member A1: 138983552.
(4) L-2-Aminoadipate <=> 2-Oxoadipate. L-2-Aminoadipate + 2-Oxoglutarate <=> 2-Oxoadipate + L-Glutamate (R01939, EC 2.6.1.39). Catalysed by kynurenine/2-aminoadipate aminotransferase: 138966373.
(5) 2-Oxoadipate + Enzyme N6-(lipoyl)lysine => [Dihydrolipoyllysine-residue succinyltransferase] S-glutaryldihydrolipoyllysine. 2-Oxoadipate + Enzyme N6-(lipoyl)lysine <=> [Dihydrolipoyllysine-residue succinyltransferase] S-glutaryldihydrolipoyllysine + CO2 (R01940, EC 1.2.4.-). Catalysed by 2-oxoadipate dehydrogenase E1 component: 138953132. Alternatively: 2-Oxoadipate + Thiamin diphosphate <=> 4-Carboxy-1-hydroxybutyryl-ThPP + CO2 (R13166, EC 1.2.4.-). Catalysed by 2-oxoadipate dehydrogenase E1 component: 138953132. Then: 4-Carboxy-1-hydroxybutyryl-ThPP + Enzyme N6-(lipoyl)lysine <=> [Dihydrolipoyllysine-residue succinyltransferase] S-glutaryldihydrolipoyllysine + Thiamin diphosphate (R13167, EC 1.2.4.-). Catalysed by 2-oxoadipate dehydrogenase E1 component: 138953132.
(6) [Dihydrolipoyllysine-residue succinyltransferase] S-glutaryldihydrolipoyllysine => Glutaryl-CoA. Glutaryl-CoA + Enzyme N6-(dihydrolipoyl)lysine <=> CoA + [Dihydrolipoyllysine-residue succinyltransferase] S-glutaryldihydrolipoyllysine (R02571, EC 2.3.1.61). Catalysed by 2-oxoglutarate dehydrogenase E2 component (dihydrolipoamide succinyltransferase): 138951639.
  Alternative to steps 5-6: 2-Oxoadipate => Glutaryl-CoA. 2-Oxoadipate + CoA + NAD+ <=> Glutaryl-CoA + CO2 + NADH + H+ (R01933, EC 1.2.1.-). Catalysed by dihydrolipoyl dehydrogenase: 138963912; 2-oxoglutarate dehydrogenase E2 component (dihydrolipoamide succinyltransferase): 138951639; 2-oxoadipate dehydrogenase E1 component: 138953132.
(7) New starting compound: Enzyme N6-(dihydrolipoyl)lysine => Enzyme N6-(lipoyl)lysine. Enzyme N6-(dihydrolipoyl)lysine + NAD+ <=> Enzyme N6-(lipoyl)lysine + NADH + H+ (R07618, EC 1.8.1.4). Catalysed by dihydrolipoyl dehydrogenase: 138963912.
(8) From the product of step 6: Glutaryl-CoA => Crotonoyl-CoA. Glutaryl-CoA + Electron-transferring flavoprotein <=> Crotonoyl-CoA + Reduced electron-transferring flavoprotein + CO2 (R02488, EC 1.3.8.6). Catalysed by glutaryl-CoA dehydrogenase: 138966272.
(9) Crotonoyl-CoA => (S)-3-Hydroxybutanoyl-CoA. (S)-3-Hydroxybutanoyl-CoA <=> Crotonoyl-CoA + H2O (R03026, EC 4.2.1.17). Catalysed by enoyl-CoA hydratase: 138951787; enoyl-CoA hydratase / 3-hydroxyacyl-CoA dehydrogenase / 3,2-trans-enoyl-CoA isomerase: 138981449.
(10) (S)-3-Hydroxybutanoyl-CoA <=> Acetoacetyl-CoA. (S)-3-Hydroxybutanoyl-CoA + NAD+ <=> Acetoacetyl-CoA + NADH + H+ (R01975, EC 1.1.1.35). Catalysed by 3-hydroxyacyl-CoA dehydrogenase: 138959314; enoyl-CoA hydratase / 3-hydroxyacyl-CoA dehydrogenase / 3,2-trans-enoyl-CoA isomerase: 138981449.

Further reactions
  Protein lysine => Procollagen 5-hydroxy-L-lysine. Protein lysine + 2-Oxoglutarate + Oxygen <=> Procollagen 5-hydroxy-L-lysine + Succinate + CO2 (R03376, EC 1.14.11.4). Catalysed by lysyl hydroxylase/galactosyltransferase/glucosyltransferase: 138978740.
  Procollagen 5-hydroxy-L-lysine => 5-(D-Galactosyloxy)-L-lysine-procollagen. UDP-alpha-D-galactose + Procollagen 5-hydroxy-L-lysine <=> UDP + 5-(D-Galactosyloxy)-L-lysine-procollagen (R03380, EC 2.4.1.50). Catalysed by collagen beta-1,O-galactosyltransferase: 138948404; lysyl hydroxylase/galactosyltransferase/glucosyltransferase: 138978740.
  L-Hydroxylysine => 5-Phosphooxy-L-lysine. GTP + L-Hydroxylysine <=> GDP + 5-Phosphooxy-L-lysine (R03378, EC 2.7.1.81). Catalysed by hydroxylysine kinase: 138965884.
  Protein lysine => Protein N6-methyl-L-lysine. Protein lysine + S-Adenosyl-L-methionine <=> Protein N6-methyl-L-lysine + S-Adenosyl-L-homocysteine (R03875, EC 2.1.1.354, 2.1.1.355, 2.1.1.356, 2.1.1.357, 2.1.1.60). Catalysed by [histone H3]-lysine9 N-trimethyltransferase SUV39H: 138964604; [histone H3]-lysine9 N-trimethyltransferase EHMT: 138948656; [histone H3]-lysine36 N-dimethyltransferase NSD2: 138981563; [histone H3]-lysine4/36 N-trimethyltransferase SMYD: 138958973; [histone H3]-lysine27 N-trimethyltransferase EZH2: 138958719; [histone H3]-lysine36 N-dimethyltransferase SETMAR: 138964343; calmodulin-lysine N-methyltransferase: 138952150; [histone H3]-lysine4 N-trimethyltransferase PRDM7/9: 138946800, 138946801, 138947261.
  Protein N6-methyl-L-lysine => Protein N6,N6-dimethyl-L-lysine. S-Adenosyl-L-methionine + Protein N6-methyl-L-lysine <=> S-Adenosyl-L-homocysteine + Protein N6,N6-dimethyl-L-lysine (R04866, EC 2.1.1.354, 2.1.1.355, 2.1.1.356, 2.1.1.357, 2.1.1.362, 2.1.1.60). Catalysed by [histone H3]-lysine9 N-trimethyltransferase SUV39H: 138964604; [histone H3]-lysine9 N-trimethyltransferase EHMT: 138948656; [histone H3]-lysine36 N-dimethyltransferase NSD2: 138981563; [histone H3]-lysine4/36 N-trimethyltransferase SMYD: 138958973; [histone H4]-N-methyl-L-lysine20 N-methyltransferase: 138971418; [histone H3]-lysine27 N-trimethyltransferase EZH2: 138958719; [histone H3]-lysine36 N-dimethyltransferase SETMAR: 138964343; calmodulin-lysine N-methyltransferase: 138952150; [histone H3]-lysine4 N-trimethyltransferase PRDM7/9: 138946800, 138946801, 138947261.
  Protein N6,N6-dimethyl-L-lysine => Protein N6,N6,N6-trimethyl-L-lysine. S-Adenosyl-L-methionine + Protein N6,N6-dimethyl-L-lysine <=> S-Adenosyl-L-homocysteine + Protein N6,N6,N6-trimethyl-L-lysine (R04867, EC 2.1.1.354, 2.1.1.355, 2.1.1.356, 2.1.1.60). Catalysed by [histone H3]-lysine9 N-trimethyltransferase SUV39H: 138964604; [histone H3]-lysine9 N-trimethyltransferase EHMT: 138948656; [histone H3]-lysine36 N-dimethyltransferase NSD2: 138981563; [histone H3]-lysine4/36 N-trimethyltransferase SMYD: 138958973; [histone H3]-lysine27 N-trimethyltransferase EZH2: 138958719; calmodulin-lysine N-methyltransferase: 138952150; [histone H3]-lysine4 N-trimethyltransferase PRDM7/9: 138946800, 138946801, 138947261.
  N6,N6,N6-Trimethyl-L-lysine => (3S)-3-Hydroxy-N6,N6,N6-trimethyl-L-lysine. N6,N6,N6-Trimethyl-L-lysine + 2-Oxoglutarate + Oxygen <=> (3S)-3-Hydroxy-N6,N6,N6-trimethyl-L-lysine + Succinate + CO2 (R03451, EC 1.14.11.8). Catalysed by trimethyllysine dioxygenase: 138945636.
  4-Trimethylammoniobutanal => 4-Trimethylammoniobutanoate. 4-Trimethylammoniobutanal + NAD+ + H2O <=> 4-Trimethylammoniobutanoate + NADH + H+ (R03283, EC 1.2.1.3, 1.2.1.47). Catalysed by aldehyde dehydrogenase family 9 member A1: 138982054; aldehyde dehydrogenase family 7 member A1: 138983552.

Modules complete in this genome
  Lysine degradation, lysine => saccharopine => acetoacetyl-CoA (M00032)
